Methionine Metabolism in Gallaecimonas xiamenensis 3 C 1
Subsystem of EMBL GEMs Gallaecimonas xiamenensis 3 C 1, a genome-scale metabolic model of Gallaecimonas xiamenensis 3 C 1. It holds 21 reactions and 17 genes.
The model file names no subsystems; reactions are grouped by the subsystem or pathway that their identifiers have in BiGG, VMH, KEGG or MetaCyc, so a group may be only a fragment of its pathway.

reaction | equation | compartment | EC | gene rule | PMID
HSERTA: Homoserine O trans acetylase | Acetyl-CoA + L-Homoserine <=> Coenzyme A + O Acetyl L homoserine | cytosol | 2.3.1.31 | WP_008486463.1 | -
AHSERL2: O acetylhomoserine  thiol  lyase | Hydrogen sulfide + O Acetyl L homoserine => Acetate + H+ + L-Homocysteine | cytosol | 2.5.1.49 | WP_008485730.1 | -
AHCi: Adenosylhomocysteinase | S-Adenosyl-L-homocysteine + H2O <=> Adenosine + L-Homocysteine | cytosol | 3.3.1.1 | WP_008482142.1 | -
METS: Methionine synthase | 5-Methyltetrahydrofolate + L-Homocysteine => H+ + L-Methionine + 5,6,7,8-Tetrahydrofolate | cytosol | 2.1.1.13 | WP_008482709.1 or WP_008486433.1 | -
METAT: Methionine adenosyltransferase | ATP + H2O + L-Methionine => S-Adenosyl-L-methionine + Phosphate + Diphosphate | cytosol | 2.5.1.6 | WP_008486635.1 | -
CYTOM: Cytosine 5 methyltransferase | S-Adenosyl-L-methionine + Cytosine <=> S-Adenosyl-L-homocysteine + H+ + 5-Methylcytosine | cytosol | 2.1.1.37 | - | -
AHCYSNS: S-adenosylhomocysteine nucleosidase | S-Adenosyl-L-homocysteine + H2O => Adenine + S-Ribosyl-L-homocysteine | cytosol | 3.2.2.9 | WP_008485860.1 | -
RHCCE: S-ribosylhomocysteine cleavage enzyme | S-Ribosyl-L-homocysteine => 4,5-dihydroxy-2,3-pentanedione + L-Homocysteine | cytosol | 4.4.1.21 | WP_008483908.1 | -
DHPTDCs: 4,5-dihydroxy-2,3-pentanedione cyclization (spontaneous) | 4,5-dihydroxy-2,3-pentanedione => H2O + 4-hydroxy-5-methyl-3(2H)-furanone | cytosol | - | none (spontaneous) | -
METS_1: METS | 5-Methyltetrahydrofolate + L-Homocysteine => L-Methionine + 5,6,7,8-Tetrahydrofolate | cytosol | 2.1.1.13 | WP_008482709.1 or WP_008486433.1 | -
METGL: Methionine g lyase | H2O + L-Methionine => 2-Oxobutanoate + Ammonium + Methanethiol | cytosol | 4.4.1.11 | WP_035481245.1 | -
METOX1s: Methionine oxidation (spontaneous) | Hydrogen peroxide + L-Methionine => H2O + L-Methionine Sulfoxide | cytosol | - | none (spontaneous) | -
METSOXR1: L-methionine-S-oxide reductase | L-Methionine Sulfoxide + Reduced thioredoxin => H2O + L-Methionine + Oxidized thioredoxin | cytosol | 1.8.4.14 | WP_008483929.1 or WP_008486293.1 | -
METOX2s: Methionine oxidation 2 (spontaneous) | Hydrogen peroxide + L-Methionine => H2O + L-methionine-R-sulfoxide | cytosol | - | none (spontaneous) | -
METSOXR2: L-methionine-R-sulfoxide reductase | L-methionine-R-sulfoxide + Reduced thioredoxin => H2O + L-Methionine + Oxidized thioredoxin | cytosol | 1.8.4.14 | (WP_008482213.1 and WP_008483443.1) or (WP_008482213.1 and WP_008485209.1) | -
METB1: Metb1 | L-Cysteine + O Acetyl L homoserine => Acetate + L-Cystathionine + H+ | cytosol | 2.5.1.48 | WP_008485730.1 | -
CYSTGL: Cystathionine g lyase | L-Cystathionine + H2O => 2-Oxobutanoate + L-Cysteine + Ammonium | cytosol | 4.4.1.1 | - | -
SHSL1: O-succinylhomoserine lyase (L-cysteine) | L-Cysteine + O-Succinyl-L-homoserine => L-Cystathionine + H+ + Succinate | cytosol | 2.5.1.48 | WP_008482707.1 or WP_008485730.1 | -
HSST: Homoserine O-succinyltransferase | L-Homoserine + Succinyl-CoA => Coenzyme A + O-Succinyl-L-homoserine | cytosol | 2.3.1.46 | WP_008485450.1 | -
SHSL2r: O-succinylhomoserine lyase (H2S) | Hydrogen sulfide + O-Succinyl-L-homoserine => H+ + L-Homocysteine + Succinate | cytosol | 2.5.1.48 | WP_008485730.1 | -
SHSL4r: O succinylhomoserine lyase  elimination   reversible | H2O + O-Succinyl-L-homoserine => 2-Oxobutanoate + H+ + Ammonium + Succinate | cytosol | 4.2.99.9 | WP_008485141.1 or WP_008485730.1 | -

Genes: WP_008482142.1, WP_008485860.1, WP_008485730.1, WP_008486463.1, WP_008485450.1, WP_008486635.1, WP_035481245.1, WP_008482709.1, WP_008486433.1, WP_008483929.1, WP_008486293.1, WP_008482213.1, WP_008483443.1, WP_008485209.1, WP_008483908.1, WP_008482707.1, WP_008485141.1